# Valine, leucine and isoleucine degradation - Geitlerinema sp. PCC 7407
KEGG pathway gei00280
Organism: Geitlerinema sp. PCC 7407 (Prokaryotes > Bacteria > Cyanobacteriota > Geitlerinema)
Derived from the reference map by orthology, which does not show that the pathway is active here.
Only part of this genome's gene assignments is listed here.
Class: Metabolism > Amino acid metabolism

Reactions:
- L-Leucine <=> 4-Methyl-2-oxopentanoate. L-Leucine + 2-Oxoglutarate <=> 4-Methyl-2-oxopentanoate + L-Glutamate (R01090, EC 2.6.1.42). Catalysed by branched-chain amino acid aminotransferase: GEI7407_2675, GEI7407_3019.
- Enzyme N6-(dihydrolipoyl)lysine => Enzyme N6-(lipoyl)lysine. Enzyme N6-(dihydrolipoyl)lysine + NAD+ <=> Enzyme N6-(lipoyl)lysine + NADH + H+ (R07618, EC 1.8.1.4). Catalysed by dihydrolipoyl dehydrogenase: GEI7407_1189.
- L-Valine <=> 3-Methyl-2-oxobutanoic acid. L-Valine + 2-Oxoglutarate <=> 3-Methyl-2-oxobutanoic acid + L-Glutamate (R01214, EC 2.6.1.42). Catalysed by branched-chain amino acid aminotransferase: GEI7407_2675, GEI7407_3019.
- L-Isoleucine <=> (S)-3-Methyl-2-oxopentanoic acid. L-Isoleucine + 2-Oxoglutarate <=> (S)-3-Methyl-2-oxopentanoic acid + L-Glutamate (R02199, EC 2.6.1.42). Catalysed by branched-chain amino acid aminotransferase: GEI7407_2675, GEI7407_3019.
